Path2Models BMID000000141148: Selenocompound metabolism
Organism: Thermococcus sibiricus (strain MM 739 / DSM 12597)
5 reactions and 3 genes.
The model assigns no subsystems; reactions are grouped by the KEGG pathway of their KEGG reaction, so a group may be only a fragment of its pathway. Arrows are two-way because the pipeline did not curate directions.

1. Hydrogen selenide:NADP+ oxidoreductase, EC 1.8.1.2, 1.8.1.9
   2 H(+) + 3 H2O + 3 NADP(+) + hydrogen selenide <-> 5 H(+) + selenous acid + 3 NADPH  (intracellular)
   Genes: trxB

2. Selenomethionine:tRNAMet ligase (AMP-forming), EC 6.1.1.10
   diphosphate(3-) + AMP + Sem-tRNA(Met) <-> L-selenomethionine + ATP + tRNA(Met)  (intracellular)
   Genes: metG

3. L-selenocysteine selenide-lyase (L-alanine-forming), EC 4.4.1.16
   H(+) + L-alanine zwitterion + an oxidized electron acceptor + hydrogen selenide <-> AH2 + L-selenocysteine zwitterion  (intracellular)
   Genes: TSIB_RS00940

4. Se-methyl-L-selenocysteine methaneselenol-lyase (deaminating; pyruvate-forming), EC 4.4.1.16
   H2O + Se-methyl-L-selenocysteine zwitterion <-> NH4(+) + pyruvate + methylselenol  (intracellular)
   Genes: TSIB_RS00940

5. methaneselenol:NADP+ oxidoreductase, EC 1.8.1.9
   2 H2O + 2 NADP(+) + methylselenol <-> 2 H(+) + Methylselenic acid + 2 NADPH  (intracellular)
   Genes: trxB